# CDC42
Organism: Homo sapiens
Evidence: text mining, prediction, high-throughput screens or automatic expansion of pathway diagrams; not curated as such by hand
Identifier: P60953
Protein name: Cell division control protein 42 homolog

Text-mined or predicted regulation:
- Signalling regulators without a cited paper, each acts on CDC42: EGF [REACH, Sparser]
- JUN (Transcription factor Jun) induces transcription of CDC42 [ExTRI, RegNetwork, TRED, DoRothEA confidence D; PMID 11192249, 16440308]
- ATF4 (Cyclic AMP-dependent transcription factor ATF-4) induces transcription of CDC42 [ExTRI; PMID 25071442]
- ESR1 (Estrogen receptor) induces transcription of CDC42 [ExTRI; PMID 11060289]
- ETS1 (Protein C-ets-1) regulates transcription of CDC42 [PAZAR, DoRothEA confidence D; PMID 20019798]
- NFKB1 complex induces transcription of CDC42 [ExTRI; PMID 12584113]
- NFKB1+NFKB2 complex induces transcription of CDC42 [ExTRI; PMID 12584113]
- NFKB1+REL complex induces transcription of CDC42 [ExTRI; PMID 12584113]
- NFKB1+RELA complex induces transcription of CDC42 [ExTRI; PMID 12584113]
- NFKB1+RELB complex induces transcription of CDC42 [ExTRI; PMID 12584113]
- NFKB2 complex induces transcription of CDC42 [ExTRI; PMID 12584113]
- NFKB2+REL complex induces transcription of CDC42 [ExTRI; PMID 12584113]
- NFKB2+RELA complex induces transcription of CDC42 [ExTRI; PMID 12584113]
- NFKB2+RELB complex induces transcription of CDC42 [ExTRI; PMID 12584113]
- REL complex induces transcription of CDC42 [ExTRI; PMID 12584113]
- RELA complex induces transcription of CDC42 [ExTRI; PMID 12584113]
- RELA+RELB complex induces transcription of CDC42 [ExTRI; PMID 12584113]
- RELB complex induces transcription of CDC42 [ExTRI; PMID 12584113]
- REL+RELA complex induces transcription of CDC42 [ExTRI; PMID 12584113]
- REL+RELB complex induces transcription of CDC42 [ExTRI; PMID 12584113]
- Transcription factors without a cited paper, each regulates transcription of CDC42: CEBPA, CTCF, FOS, FOXA1, SOX2, SPI1, TFAP2C [PAZAR, DoRothEA confidence D]; EGR1 [ENCODE-proximal, PAZAR, DoRothEA confidence D]; EP300 [ENCODE-distal]; FOXK2, IRF9, ZNF740 [ReMap, DoRothEA confidence D]; GATA3 [HOCOMOCO, JASPAR, PAZAR, DoRothEA confidence C]; NRF1 [ENCODE-proximal]
- Phosphorylation at Tyr64 by EGF [REACH, Sparser]